Chromatin organisation > DNA methylation > ROS1-mediated DNA demethylation > ROS1-recruitment complex > component IDM1
Olea europaea, MapMan bin assignment (PLAZA 5.0)

Identifier: 12.5.3.2.2
Parent bin: Chromatin organisation > DNA methylation > ROS1-mediated DNA demethylation > ROS1-recruitment complex

Genes assigned to this bin (2):
- Oeu051127.1
- Oeu061352.1
